Lipoprotein biosynthesis (N-acyl transfer) in Candidatus Pantoea carbekii

Class: Protein modification. Proteins placed by automatic annotation (unreviewed entries).

Member: apolipoprotein N-acyltransferase (EC 2.3.1.269). Genes: lnt (HHS_07670, U3U8D2)
  N-terminal S-1,2-diacyl-sn-glyceryl-L-cysteinyl-[lipoprotein] + a glycerophospholipid = N-acyl-S-1,2-diacyl-sn-glyceryl-L-cysteinyl-[lipoprotein] + a 2-acyl-sn-glycero-3-phospholipid + H(+) [RHEA:48228]
